# Saccharomyces cerevisiae S288C (Sacce1)

Carbohydrate-active enzymes of this genome, by CAZy family (JGI protein ids).
Taxonomy ID: 559292
Lineage: cellular organisms; Eukaryota; Opisthokonta; Fungi; Dikarya; Ascomycota; saccharomyceta; Saccharomycotina; Saccharomycetes; Saccharomycetales; Saccharomycetaceae; Saccharomyces; Saccharomyces cerevisiae
PMID: 8849441
Glycoside Hydrolases (GH) in 57 proteins; GlycosylTransferases (GT) in 68 proteins; Carbohydrate Esterases (CE) in 2 proteins; Auxiliary Activitys (AA) in 7 proteins; Carbohydrate-Binding Modules (CBM) in 15 proteins

GH5 (5): 5847; 1790; 4344; 299; 1291
GH13 (7): 570; 2875; 3209; 1597; 2870; 5479; 3214
GH13+GH133 (1): 6554
GH15 (1): 1675
GH16 (3): 2719; 2769; 6523
GH17 (4): 2541; 2862; 2865; 5005
GH18 (1): 1406
GH18+CBM19 (1): 4327
GH28 (1): 3591
GH31 (1): 495
GH32 (1): 1604
GH37 (2): 1019; 244
GH38 (1): 2410
GH47 (3): 4076; 3566; 3179
GH63 (1): 2542
GH65 (1): 6386
GH72 (3): 5612; 5504; 4907
GH72+CBM43 (2): 5008; 4390
GH76 (2): 4931; 3790
GH81 (2): 4165; 5455
GH132 (5): 3882; 3320; 4938; 1647; 5318
GHnc (5): 1564; 597; 4888; 1077; 325
GT1 (3): 4226; 316; 2521
GT2 (5): 281; 5182; 6553; 6123; 266
GT3 (2): 2250; 4296
GT4 (3): 5335; 2502; 6178
GT8 (3): 3295; 5983; 3898
GT15 (9): 461; 469; 5355; 1524; 1689; 6304; 3901; 3293; 5751
GT20 (4): 4956; 1096; 4565; 379
GT22 (4): 5802; 5416; 5155; 2424
GT24 (1): 6001
GT32 (4): 3509; 2531; 6300; 418
GT33 (1): 361
GT34 (2): 3248; 1274
GT35 (1): 6525
GT39 (7): 60; 5984; 919; 2779; 3580; 921; 1337
GT48 (3): 5006; 4388; 2604
GT50 (1): 3451
GT57 (2): 5717; 5646
GT58 (1): 153
GT59 (1): 2808
GT62 (3): 4548; 6307; 1881
GT66 (1): 2547
GT71 (6): 3245; 258; 5447; 1768; 1926; 2306
GT76 (1): 247
CE4 (2): 4351; 4353
AA1 (3): 4733; 2185; 1547
AA2 (1): 3906
AA6 (3): 646; 295; 1052
CBM18+GH16 (2): 1877; 4250
CBM21 (4): 1990; 1732; 4313; 5834
CBM48 (5): 3114; 2356; 6166; 5201; 1957
CBM48+GH13 (1): 1913